A KEGG organism pathway
Organism: Radiobacillus kanasensis (Prokaryotes > Bacteria > Bacilli > Radiobacillus)
Projected from a reference pathway through KEGG orthologs, so not all of it need apply to this organism.

Reaction sequence 1 (genes listed for only part of it):
(1) 3-Phospho-D-glycerate => 3-Phosphonooxypyruvate. 3-Phospho-D-glycerate + NAD+ <=> 3-Phosphonooxypyruvate + NADH + H+ (R01513, EC 1.1.1.95). Catalysed by D-3-phosphoglycerate dehydrogenase / 2-oxoglutarate reductase: KO561_16575, serA (KO561_19935).
(2) 3-Phosphonooxypyruvate => O-Phospho-L-serine. Reaction R04173. No gene is listed for this step.
(3) O-Phospho-L-serine => L-Serine. O-Phospho-L-serine + H2O <=> L-Serine + Orthophosphate (R00582, EC 3.1.3.3). Catalysed by phosphoserine phosphatase: KO561_19905.

Reaction sequence 2 (genes listed for only part of it):
(1) D-Ribulose 5-phosphate + Formaldehyde => D-arabino-Hex-3-ulose 6-phosphate. Reaction R05338. No gene is listed for this step.
(2) D-arabino-Hex-3-ulose 6-phosphate => D-Fructose 6-phosphate. Reaction R05339. No gene is listed for this step.
(3) D-Fructose 6-phosphate => D-Fructose 1,6-bisphosphate. ATP + D-Fructose 6-phosphate <=> ADP + D-Fructose 1,6-bisphosphate (R00756, EC 2.7.1.11). Catalysed by 6-phosphofructokinase 1: pfkA (KO561_12450).
(4) D-Fructose 1,6-bisphosphate <=> D-Glyceraldehyde 3-phosphate. D-Fructose 1,6-bisphosphate <=> Glycerone phosphate + D-Glyceraldehyde 3-phosphate (R01068, EC 4.1.2.13). Catalysed by fructose-bisphosphate aldolase, class II: KO561_17555.

Further reactions:
Glycine => L-Serine. 5,10-Methylenetetrahydrofolate + Glycine + H2O <=> Tetrahydrofolate + L-Serine (R00945, EC 2.1.2.1). Catalysed by glycine hydroxymethyltransferase: KO561_17455.
2-Phospho-D-glycerate <=> Phosphoenolpyruvate. 2-Phospho-D-glycerate <=> Phosphoenolpyruvate + H2O (R00658, EC 4.2.1.11). Catalysed by enolase 1/2/3: eno (KO561_14860).
Phosphoenolpyruvate => Oxaloacetate. Orthophosphate + Oxaloacetate <=> H2O + Phosphoenolpyruvate + CO2 (R00345, EC 4.1.1.31). Catalysed by phosphoenolpyruvate carboxylase: ppc (KO561_15710).
Oxaloacetate => (S)-Malate. (S)-Malate + NAD+ <=> Oxaloacetate + NADH + H+ (R00342, EC 1.1.1.37). Catalysed by malate dehydrogenase: mdh (KO561_12415).
Acetate <=> Acetyl phosphate. ATP + Acetate <=> ADP + Acetyl phosphate (R00315, EC 2.7.2.1). Catalysed by acetate kinase: KO561_12550.
Acetyl phosphate <=> Acetyl-CoA. Acetyl-CoA + Orthophosphate <=> CoA + Acetyl phosphate (R00230, EC 2.3.1.8). Catalysed by phosphate acetyltransferase: pta (KO561_17680).
Acetate <=> Acetyl-CoA. ATP + Acetate + CoA <=> AMP + Diphosphate + Acetyl-CoA (R00235, EC 6.2.1.1). Catalysed by acetyl-CoA synthetase: acsA (KO561_00145), KO561_03380, acsA (KO561_14905).
(2R)-3-Sulfolactate => 3-Sulfopyruvate. (2R)-3-Sulfolactate + NAD+ <=> 3-Sulfopyruvate + NADH + H+ (R07136, EC 1.1.1.37). Catalysed by malate dehydrogenase: mdh.
D-Fructose 1,6-bisphosphate => D-Fructose 6-phosphate. D-Fructose 1,6-bisphosphate + H2O <=> D-Fructose 6-phosphate + Orthophosphate (R00762, EC 3.1.3.11). Catalysed by fructose-1,6-bisphosphatase II: glpX (KO561_07540), glpX (KO561_17540).
L-Serine => 5,10-Methylenetetrahydromethanopterin. L-Serine + 5,6,7,8-Tetrahydromethanopterin <=> 5,10-Methylenetetrahydromethanopterin + Glycine + H2O (R09099, EC 2.1.2.1). Catalysed by glycine hydroxymethyltransferase: KO561_17455.
2-Phospho-D-glycerate <=> 3-Phospho-D-glycerate (R01518, EC 5.4.2.11, 5.4.2.12). Catalysed by 2,3-bisphosphoglycerate-dependent phosphoglycerate mutase: KO561_01130, KO561_03945, KO561_09945; 2,3-bisphosphoglycerate-independent phosphoglycerate mutase: gpmI (KO561_14865).
Pyruvate => Phosphoenolpyruvate. ATP + Pyruvate + H2O <=> AMP + Phosphoenolpyruvate + Orthophosphate (R00199, EC 2.7.9.2). Catalysed by pyruvate, water dikinase: ppsA (KO561_15205).
S-(Hydroxymethyl)glutathione => S-Formylglutathione. S-(Hydroxymethyl)glutathione + NAD+ <=> S-Formylglutathione + NADH + H+ (R06983, EC 1.1.1.284). Catalysed by S-(hydroxymethyl)glutathione dehydrogenase / alcohol dehydrogenase: KO561_05740.

This pathway is Methane metabolism - Radiobacillus kanasensis.
KEGG pathway rax00680
Class: Metabolism > Energy metabolism
